One subsystem of 1206721.4 (emmamglass/ProbioticsAndWomensHealth), a genome-scale metabolic model of Nocardia asiatica NBRC 100129: 5 reactions and 5 genes.
The model file names no subsystems; reactions are grouped by the subsystem or pathway that their identifiers have in BiGG, VMH, KEGG or MetaCyc, so a group may be only a fragment of its pathway.
The model names genes by KEGG entries, such as svt:SVTN_18755. These are probably homologs, not this organism's own genes.

1. R09354
   Plicamycin => 4'-keto-mithramycin + 2 H+  (cytosol)
   Genes: ag:CAK50787

2. premithramycin-B,NADPH:oxygen oxidoreductase, EC 1.14.13.-
   Premithramycin B + NADPH + O2 + 2 H+ => 4'-keto-mithramycin + NADP + CO2  (cytosol)
   Genes: ag:CAK50794

3. epsilon-rhodomycin-T acylhydrolase
   epsilon-Rhodomycin T + H2O <=> 15-Demethoxy-epsilon-rhodomycin + H+ + Methanol  (cytosol)
   Genes: ag:AAA83422

4. R09308, EC 4.2.1.-
   (S)-Hemiketal => H2O + (S)-DNPA  (cytosol)
   Genes: svt:SVTN_18755

5. rxn04527
   (S)-DNPA + 2 H+ <=> 5-Deoxodihydrokalafungin  (cytosol)
   Genes: sdv:BN159_2506

Genes: ag:CAK50787, sdv:BN159_2506, ag:CAK50794, ag:AAA83422, svt:SVTN_18755

Subsystem: Biosynthesis of type II polyketide products